TCA cycle in Conchiformibius steedae DSM 2580

Genome GCF_014054725.1 (Betaproteobacteria); 11 of 16 orthologous groups present.

- GltA, Citrate synthase (COG0372; EC 2.3.3.16): H3L98_RS07415 (WP_027021450.1, 384 aa), H3L98_RS08195 (WP_027021587.1, 427 aa)
  oxaloacetate + acetyl-CoA + H2O = citrate + CoA + H(+)
- AcnA, Aconitase A (COG1048; EC 4.2.1.3): H3L98_RS07445 (WP_027021454.1, 867 aa)
  citrate = D-threo-isocitrate
- AcnB, Aconitase B (COG1049; EC 4.2.1.3): H3L98_RS07720 (WP_027021503.1, 861 aa)
  citrate = D-threo-isocitrate
- Icd, Isocitrate dehydrogenase (COG0538; EC 1.1.1.42): H3L98_RS06080 (WP_027021211.1, 412 aa)
  D-threo-isocitrate + NADP(+) = 2-oxoglutarate + CO2 + NADPH
- LeuB, Isocitrate dehydrogenase (COG0473; EC 1.1.1.42): H3L98_RS04515 (WP_034333835.1, 355 aa)
  D-threo-isocitrate + NADP(+) = 2-oxoglutarate + CO2 + NADPH
- SucA, 2-oxoglutarate dehydrogenase complex, dehydrogenase (E1) component (COG0567; EC 1.2.4.2): H3L98_RS08190 (WP_084481840.1, 1025 aa)
  N(6)-[(R)-lipoyl]-L-lysyl-[protein] + 2-oxoglutarate + H(+) = N(6)-[(R)-S(8)-succinyldihydrolipoyl]-L-lysyl-[protein] + CO2
- SdhA, Succinate dehydrogenase, flavoprotein subunit (COG1053; EC 1.3.5.1): H3L98_RS08210 (WP_027021590.1, 587 aa)
  a quinone + succinate = fumarate + a quinol
- SdhB/FrdB, Succinate dehydrogenase, Fe-S protein subunit (COG0479; EC 1.3.5.1): H3L98_RS08205 (WP_027021589.1, 235 aa)
  a quinone + succinate = fumarate + a quinol
- TtdA, Fumarate hydratase class I, N-terminal domain (COG1951; EC 4.2.1.2): H3L98_RS10610 (WP_027022646.1, 507 aa)
  (S)-malate = fumarate + H2O
- FumA, Fumarate hydratase class I, C-terminal domain (COG1838; EC 4.2.1.2): H3L98_RS10610 (WP_027022646.1, 507 aa)
  (S)-malate = fumarate + H2O
- Mdh, Malate dehydrogenase (COG0039; EC 1.1.1.37): H3L98_RS07080 (WP_027021389.1, 325 aa)
  (S)-malate + NAD(+) = oxaloacetate + NADH + H(+)
Not found in this genome: IcdM (COG2838), SucD (COG0074), SucC (COG0045), FumC (COG0114), AllD (COG2055)
